Glycine biosynthesis in Dictyobacter kobayashii

Class: Amino-acid biosynthesis. Proteins placed by automatic annotation (unreviewed entries).

Sub-pathway: glycine from L-serine
Step 1 of 1: glycine hydroxymethyltransferase (EC 2.1.2.1). Genes: glyA (KDK_42000, A0A402AN40)
  (6R)-5,10-methylene-5,6,7,8-tetrahydrofolate + glycine + H2O = (6S)-5,6,7,8-tetrahydrofolate + L-serine [RHEA:15481]
